EMBL GEMs Gordonia araii NBRC 100433: 4 hydroxyphenylacetate catabolism
Organism: Gordonia araii NBRC 100433
4 reactions and 2 genes.
The model file names no subsystems; reactions are grouped by the subsystem or pathway that their identifiers have in BiGG, VMH, KEGG or MetaCyc, so a group may be only a fragment of its pathway.

reaction | equation | compartment | EC | gene rule | PMID
HPA3MO: 4 hydroxyphenylacetate 3 monooxygenase nadh | H+ + Nicotinamide adenine dinucleotide - reduced + O2 + 4-Hydroxyphenylacetate -> H2O + Nicotinamide adenine dinucleotide + 3-4-Dihydroxyphenylacetate | cytosol | 1.14.14.9 | WP_007322340.1 | -
DHPDO: 3 4 dihydroxyphenylacetate 2 3 dioxygenase | O2 + 3-4-Dihydroxyphenylacetate -> H+ + 2-Hydroxy-5-carboxymethylmuconate-Semialdehyde | cytosol | 1.13.11.15 | - | -
CMCMSAD: 4 carboxy 2 hydroxymuconate 6 semialdehyde dehydrogenase | H2O + Nicotinamide adenine dinucleotide + 2-Hydroxy-5-carboxymethylmuconate-Semialdehyde -> 2 H+ + Nicotinamide adenine dinucleotide - reduced + 5-Carboxymethyl-2-hydroxymuconate | cytosol | 1.2.1.60 | - | -
OPTCCL: 5 carboxy 2 oxohept 3 enedioate decarboxylation | H+ + 5-Carboxy-2-oxohept-3-enedioate -> CO2 + 2-Hydroxyhepta-2-4-dienedioate | cytosol | - | WP_007322785.1 | -

Genes: WP_007322340.1, WP_007322785.1